Organism: Pediococcus cellicola. Proteins placed by automatic annotation (unreviewed entries).

Member: dTDP-4-dehydrorhamnose 3,5-epimerase (EC 5.1.3.13). Genes: IV80_GL001631 (A0A0R2IVW1)
  dTDP-4-dehydro-6-deoxy-alpha-D-glucose = dTDP-4-dehydro-beta-L-rhamnose [RHEA:16969]
Other members. Genes: IV80_GL001633 (A0A0R2ILW3)

Pathway: dTDP-L-rhamnose biosynthesis (carbohydrate biosynthesis) in Pediococcus cellicola.
